# Protein homeostasis > ubiquitin-proteasome system > ubiquitin-fold protein deconjugation > RUB deconjugation > deneddylase activities > deneddylase (DEN1)

Organism: Lotus japonicus
Source: MapMan bin assignment (MapMan store resource 543)

Genes assigned to this bin (1):
- lotjagi2g1v0364400

Identifier: 19.2.3.3.2.3
Parent bin: Protein homeostasis > ubiquitin-proteasome system > ubiquitin-fold protein deconjugation > RUB deconjugation > deneddylase activities
